RIG-I-like receptor signaling pathway - Paramormyrops kingsleyae
KEGG pathway pki04622
Organism: Paramormyrops kingsleyae (Eukaryotes > Animals > Fishes > other Teleostei)
Projected from a reference pathway through KEGG orthologs, so not all of it need apply to this organism.
Class: Organismal Systems > Immune system

Specific families of pattern recognition receptors are responsible for detecting viral pathogens and generating innate immune responses. Non-self RNA appearing in a cell as a result of intracellular viral replication is recognized by a family of cytosolic RNA helicases termed RIG-I-like receptors (RLRs). The RLR proteins include RIG-I, MDA5, and LGP2 and are expressed in both immune and nonimmune cells. Upon recognition of viral nucleic acids, RLRs recruit specific intracellular adaptor proteins to initiate signaling pathways that lead to the synthesis of type I interferon and other inflammatory cytokines, which are important for eliminating viruses.

## Interactions and regulation (reference wiring, genes placed by orthology)
Key: -> activation, -| inhibition, => induced expression, =| repressed expression, --- binding, -+- dissociation, ..> indirect effect, -/- lost interaction, ... state change.
trim25/trim25l/111855145 [TRIM25] -> rigi (ubiquitination)
rigi -> mavs/111835566 [MAVS]
mavs/111835566 [MAVS] --- traf3; tradd; traf2 group (traf2, 111835361 [TRAF2], 111847460 [TRAF2], 111848593 [TRAF2]); traf6/111841418 [TRAF6]
tradd --- traf3; tank; the complex of fadd + ripk1l
traf3 --- tank
traf2 group -> map3k7
map3k7 -> nfkb1 group (nfkb1, 111853948 [NFKB1], 111851986 [RELA], 111855422 [RELA]); mapk14a group (mapk14a, mapk11, mapk12a, mapk13, 111840348 [P38], 111856186 [P38]) (indirect effect)
nfkb1 group => ifnphi1 group (ifnphi1, 111855896 [IFNA], 111856012 [IFNA], 111856795 [IFNA], 111856801 [IFNA]); 111836793 [IL8] group (111836793 [IL8], 111836794 [IL8], 111850332 [IL8], 111850975 [IL8]); tnfb; il12a group (il12a, il12b2, il12ba, 111847694 [IL12A], 111850579 [IL12B]); 111833439 [CXCL10]
traf6/111841418 [TRAF6] -> map3k1
map3k1 -> nfkb1 group; mapk8a group (mapk8a, mapk9, mapk10, 111839372 [JNK], 111848368 [JNK], 111855469 [JNK]); mapk14a group (indirect effect)
cyld group (cyld, cyld2, cyld3, cyldl) -| rigi
the complex of atg5 + atg12 --- rigi; mavs/111835566 [MAVS]
sting1 --- mavs/111835566 [MAVS]
sike1 -| ikbke
ddx3xa/111856278 [DDX3X] --- tbk1
pin1 --- irf3
irf3 => ifnphi1 group
adar -| RNA
dhx58 -| rigi
dhx58 -> ifih1
ifih1 -> mavs/111835566 [MAVS]
tkfc -| ifih1
znfx1/111840252 [ZNFX1] -> mavs/111835566 [MAVS]
nlrx1 -| mavs/111835566 [MAVS]
otud5a/111857095 [OTUD5] -| traf3
the complex of tank + azi2 + tbkbp1 -> ikbkg/111855295 [IKBKG]
the complex of ikbke + tbk1 + ikbkg/111855295 [IKBKG] -> irf3; irf7 (phosphorylation)
irf7 => ifnphi1 group
fadd -> casp10 group (casp10, 111852220 [CASP8], 111852221 [CASP8], 111859672 [CASP8])
casp10 group -> the complex of chuk + ikbkb + ikbkg/111855295 [IKBKG] (indirect effect)
ikbkb -> nfkbiaa/nfkbiab (phosphorylation)
nfkbiaa/nfkbiab -+- nfkb1 group

## Genes
cyld (111832717): ubiquitin carboxyl-terminal hydrolase CYLD isoform X1 [K08601; EC 3.4.19.12]
nfkb1 (111833172): nuclear factor NF-kappa-B p105 subunit isoform X1 [K02580]
111833439: C-X-C motif chemokine 11-1-like [K12671]
trim25 (111833577): E3 ubiquitin\/ISG15 ligase TRIM25-like isoform X1 [K10652; EC 2.3.2.27]
nlrx1 (111833843): NLR family member X1 isoform X1 [K12653]
map3k1 (111834485): mitogen-activated protein kinase kinase kinase 1 isoform X1 [K04416; EC 2.7.11.25]
pin1 (111835107): peptidyl-prolyl cis-trans isomerase NIMA-interacting 1 [K09578; EC 5.2.1.8]
111835361: TNF receptor-associated factor 2-like [K03173; EC 2.3.2.27]
mavs (111835564): mitochondrial antiviral-signaling protein [K12648]
111835566: mitochondrial antiviral-signaling protein [K12648]
cyld2 (111835868): ubiquitin carboxyl-terminal hydrolase CYLD-like isoform X1 [K08601; EC 3.4.19.12]
znfx1 (111835919): NFX1-type zinc finger-containing protein 1 [K27391]
mapk14a (111835993): mitogen-activated protein kinase 14A isoform X1 [K04441; EC 2.7.11.24]
chuk (111836749): inhibitor of nuclear factor kappa-B kinase subunit alpha [K04467; EC 2.7.11.10]
111836793: permeability factor 2-like [K10030]
111836794: permeability factor 2-like isoform X1 [K10030]
ikbkg (111837508): NF-kappa-B essential modulator isoform X1 [K07210]
ddx3xa (111838121): ATP-dependent RNA helicase DDX3X isoform X1 [K11594; EC 5.6.2.7]
tnfb (111838992): tumor necrosis factor-like [K03156]
il12b2 (111839189): interleukin-12 subunit beta-like [K05425]
111839372: mitogen-activated protein kinase 10-like isoform X1 [K04440; EC 2.7.11.24]
111840252: NFX1-type zinc finger-containing protein 1 [K27391]
111840348: mitogen-activated protein kinase 14A-like isoform X1 [K04441; EC 2.7.11.24]
adar (111840888): double-stranded RNA-specific adenosine deaminase [K12968; EC 3.5.4.37]
atg5 (111840908): autophagy protein 5 [K08339]
111841418: TNF receptor-associated factor 6-like isoform X1 [K03175; EC 2.3.2.27]
il12a (111841504): interleukin-12 subunit alpha isoform X1 [K05406]
azi2 (111841682): 5-azacytidine-induced protein 2 [K12651]
nfkbiaa (111841750): NF-kappa-B inhibitor alpha-like [K04734]
map3k7 (111843005): mitogen-activated protein kinase kinase kinase 7 isoform X1 [K04427; EC 2.7.11.25]
traf3 (111843185): TNF receptor-associated factor 3 [K03174]
tbkbp1 (111845161): TANK-binding kinase 1-binding protein 1 isoform X1 [K12652]
mapk11 (111845666): mitogen-activated protein kinase 11-like isoform X1 [K04441; EC 2.7.11.24]
mapk12a (111845679): mitogen-activated protein kinase 12-like [K04441; EC 2.7.11.24]
atg12 (111845781): ubiquitin-like protein ATG12 [K08336]
ripk1l (111845914): receptor-interacting serine/threonine-protein kinase 1 [K02861; EC 2.7.11.1]
tbk1 (111847018): serine/threonine-protein kinase TBK1 isoform X1 [K05410; EC 2.7.11.10]
111847460: TNF receptor-associated factor 2-like [K03173; EC 2.3.2.27]
111847694: interleukin-12 subunit alpha-like isoform X1 [K05406]
111848368: mitogen-activated protein kinase 8 isoform X1 [K04440; EC 2.7.11.24]
111848593: TNF receptor-associated factor 2-like [K03173; EC 2.3.2.27]
ifih1 (111849610): interferon-induced helicase C domain-containing protein 1 [K12647; EC 5.6.2.6]
111850332: interleukin-8-like [K10030]
mapk8a (111850356): mitogen-activated protein kinase 8 isoform X1 [K04440; EC 2.7.11.24]
111850579: interleukin-12 subunit beta-like isoform X1 [K05425]
mapk9 (111850762): mitogen-activated protein kinase 9-like [K04440; EC 2.7.11.24]
111850975: alveolar macrophage chemotactic factor-like [K10030]
irf3 (111851276): interferon regulatory factor 3 isoform X1 [K05411]
otud5a (111851625): OTU domain-containing protein 5 isoform X1 [K12655; EC 3.4.19.12]
fadd (111851812): FAS-associated death domain protein [K02373]
tradd (111851901): tumor necrosis factor receptor type 1-associated DEATH domain protein [K03171]
111851986: putative transcription factor p65 homolog [K04735]
111852220: caspase-8-like isoform X1 [K04398; EC 3.4.22.61]
111852221: caspase-8-like isoform X1 [K04398; EC 3.4.22.61]
mapk10 (111852585): mitogen-activated protein kinase 10 isoform X1 [K04440; EC 2.7.11.24]
nfkbiab (111852632): NF-kappa-B inhibitor alpha [K04734]
sting1 (111852992): stimulator of interferon genes protein isoform X1 [K12654]
mapk13 (111853904): mitogen-activated protein kinase 13-like [K04441; EC 2.7.11.24]
sike1 (111853930): suppressor of IKBKE 1 [K12656]
111853948: nuclear factor NF-kappa-B p105 subunit-like [K02580]
ikbkb (111854363): inhibitor of nuclear factor kappa-B kinase subunit beta [K07209; EC 2.7.11.10]
ikbke (111854439): inhibitor of nuclear factor kappa-B kinase subunit epsilon [K07211; EC 2.7.11.10]
111855145: E3 ubiquitin\/ISG15 ligase TRIM25-like isoform X1 [K10652; EC 2.3.2.27]
111855295: inhibitor of nuclear factor kappa-B kinase subunit gamma [K07210]
111855422: putative transcription factor p65 homolog [K04735]
111855469: mitogen-activated protein kinase 9-like isoform X1 [K04440; EC 2.7.11.24]
111855896: interferon beta-like [K05414]
dhx58 (111855900): probable ATP-dependent RNA helicase DHX58 [K12649; EC 5.6.2.6]
ifnphi1 (111856010): interferon a3-like [K05414]
111856012: interferon tau-3-like [K05414]
111856186: mitogen-activated protein kinase 14A-like isoform X1 [K04441; EC 2.7.11.24]
111856278: ATP-dependent RNA helicase DDX3X-like isoform X1 [K11594; EC 5.6.2.7]
cyld3 (111856452): ubiquitin carboxyl-terminal hydrolase CYLD-like isoform X1 [K08601; EC 3.4.19.12]
tkfc (111856457): triokinase/FMN cyclase [K00863; EC 2.7.1.28, 2.7.1.29, 4.6.1.15]
111856795: interferon beta-like [K05414]
111856801: interferon alpha-1/13-like isoform X1 [K05414]
111857095: OTU domain-containing protein 5-A-like isoform X1 [K12655; EC 3.4.19.12]
traf2 (111858668): TNF receptor-associated factor 2 [K03173; EC 2.3.2.27]
rigi (111859270): probable ATP-dependent RNA helicase DDX58 [K12646; EC 5.6.2.6]
irf7 (111859397): interferon regulatory factor 7 isoform X1 [K09447]
traf6 (111859511): TNF receptor-associated factor 6-like [K03175; EC 2.3.2.27]
trim25l (111859670): E3 ubiquitin\/ISG15 ligase TRIM25-like isoform X1 [K10652; EC 2.3.2.27]
casp10 (111859671): caspase-8-like isoform X1 [K04398; EC 3.4.22.61]
111859672: caspase-8-like isoform X1 [K04398; EC 3.4.22.61]
tank (111860714): TRAF family member-associated NF-kappa-B activator [K12650]
il12ba (111860726): interleukin-12 subunit beta isoform X1 [K05425]
cyldl (111860747): ubiquitin carboxyl-terminal hydrolase CYLD-like isoform X1 [K08601; EC 3.4.19.12]

## Compounds on the reference map, across all species
RNA

## Related pathways
MAPK signaling pathway; Ubiquitin mediated proteolysis; Apoptosis
